Fatty acid beta-oxidation in Streptomyces ferrugineus

Class: Lipid metabolism. Proteins placed by automatic annotation (unreviewed entries).

Member: 3-hydroxyacyl-CoA dehydrogenase (EC 1.1.1.35). Genes: IM697_33110 (A0A7M2SF04), IM697_28625 (A0A7M2SFY3)
  a (3S)-3-hydroxyacyl-CoA + NAD(+) = a 3-oxoacyl-CoA + NADH + H(+) [RHEA:22432]
